superpathway of polyamine biosynthesis II

Organism: Zea mays CML69
Source: MaizeGDB_E2P2_CML69 E2P2 pathway table (computationally predicted pathway/genome database)

Reactions in order:
[putrescine biosynthesis II]
1. L-arginine + H+ => agmatine + CO2 (EC 4.1.1.19; ARGDECARBOX-RXN; location: periplasm (sensu Gram-negative Bacteria), cytosol)
   enzyme: arginine decarboxylase, encoded by Zm00020ab029020, Zm00020ab065100, Zm00020ab187550, Zm00020ab362590, Zm00020ab384170, Zm00020ab400470, Zm00020ab405670
2. H2O + agmatine => ammonium + N-carbamoylputrescine (EC 3.5.3.12; AGMATINE-DEIMINASE-RXN)
   enzyme: agmatine deiminase, encoded by Zm00020ab431940
3. 2 H+ + N-carbamoylputrescine + H2O => putrescine + CO2 + ammonium (EC 3.5.1.53; N-CARBAMOYLPUTRESCINE-AMIDASE-RXN)
   enzyme: N-carbamoylputrescine amidase, encoded by Zm00020ab246270
[putrescine biosynthesis III]
4. H2O + L-arginine => urea + L-ornithine (EC 3.5.3.1; ARGINASE-RXN)
   enzyme: arginase, encoded by Zm00020ab425520
5. L-ornithine + H+ => putrescine + CO2 (EC 4.1.1.17; ORNDECARBOX-RXN)
   enzyme: ornithine decarboxylase, encoded by Zm00020ab114760, Zm00020ab324430, Zm00020ab336040
[spermidine biosynthesis I]
6. S-adenosyl-L-methionine + H+ => S-adenosyl 3-(methylsulfanyl)propylamine + CO2 (EC 4.1.1.50; SAMDECARB-RXN)
   enzyme: adenosylmethionine decarboxylase, encoded by Zm00020ab079350, Zm00020ab186460, Zm00020ab317970, Zm00020ab317980, Zm00020ab317990, Zm00020ab433170
7. putrescine + S-adenosyl 3-(methylsulfanyl)propylamine => H+ + spermidine + S-methyl-5'-thioadenosine (EC 2.5.1.16; SPERMIDINESYN-RXN)
   enzyme: spermidine synthase, encoded by Zm00020ab095560, Zm00020ab207080, Zm00020ab232930, Zm00020ab309630
8. spermidine + S-adenosyl 3-(methylsulfanyl)propylamine => H+ + spermine + S-methyl-5'-thioadenosine (EC 2.5.1.22; SPERMINE-SYNTHASE-RXN)
   enzyme: spermine synthase, encoded by Zm00020ab207080, Zm00020ab232930, Zm00020ab388770

Genes (24): Zm00020ab029020, Zm00020ab065100, Zm00020ab187550, Zm00020ab362590, Zm00020ab384170, Zm00020ab400470, Zm00020ab405670, Zm00020ab431940, Zm00020ab246270, Zm00020ab425520, Zm00020ab114760, Zm00020ab324430, Zm00020ab336040, Zm00020ab079350, Zm00020ab186460, Zm00020ab317970, Zm00020ab317980, Zm00020ab317990, Zm00020ab433170, Zm00020ab095560, Zm00020ab207080, Zm00020ab232930, Zm00020ab309630, Zm00020ab388770

Identifier: POLYAMINSYN3-PWY
Synonyms: polyamn
Pathway class: Amide, Amidine, Amine, and Polyamine Biosynthesis
Sub-pathways: spermidine biosynthesis I; putrescine biosynthesis III; putrescine biosynthesis II
Evidence in the reference record: computational

Summary (from the reference record of this pathway):
The polyamines (the most common of which are putrescine, spermidine, and spermine) are a group of positively charged organic polycations that are involved in many biological processes, including binding to nucleic acids, stabilizing membranes, and stimulating several enzymes [PMID 3157043, 4873311, 1409623, 2185470]. While it is clear that polyamines are essential for normal cell growth, we still do not fully understand their specific molecular functions in vivo [PMID 3157043]. putrescine and spermidine are found in all life forms, and spermine is found mostly in eukaryotes. In plants, the biosynthesis of polyamines proceeds through N-carbamoylputrescine. The enzyme involved in reaction from N-carbamoylputrescine to putrescine has recently been described [PMID 12435743].
